# Chromatin organisation > DNA methylation > RNA-directed DNA methylation (RdDM) pathway > regulatory protein (IDN/IDP)

Organism: Phyllostachys edulis
Source: MapMan bin assignment (PLAZA 5.0)

Genes assigned to this bin (7):
- PH02Gene33549
- PH02Gene16566
- PH02Gene43795
- PH02Gene28761
- PH02Gene20232
- PH02Gene04073
- PH02Gene30094

Identifier: 12.5.1.4
Parent bin: Chromatin organisation > DNA methylation > RNA-directed DNA methylation (RdDM) pathway
